pyrimidine ribonucleosides salvage I in Microchloropsis gaditana
Subsystem of 16bestgem Nannochloropsis gaditana, a genome-scale metabolic model of Microchloropsis gaditana. It holds 3 reactions and 8 genes.

reaction | equation | compartment | EC | gene rule | PMID
CYTIDEAM2-RXN: Cytidine aminohydrolase | H+ + H2O + cytidine → uridine + ammonium | cytosol | - | Naga_100025g50 | -
URIDINEKIN-RXN: uridine kinase | uridine + ATP → H+ + UMP + ADP | cytosol | - | (Naga_100119g11) or (Naga_100082g17) or (Naga_102459g1) or (Naga_100116g10) or (Naga_100157g10) or (Naga_100119g3 and Naga_100049g16) | -
CYTIKIN-RXN: uridine kinase | cytidine + ATP → CMP + ADP + H+ | cytosol | - | (Naga_100157g10) or (Naga_100116g10) or (Naga_100119g11) or (Naga_102459g1) or (Naga_100082g17) or (Naga_100119g3 and Naga_100049g16) | -

Genes: Naga_100025g50, Naga_100157g10, Naga_100116g10, Naga_100119g11, Naga_102459g1, Naga_100082g17, Naga_100119g3, Naga_100049g16